Organism: Ectopseudomonas chengduensis. Proteins placed by automatic annotation (unreviewed entries).

Sub-pathway: 2-hydroxy-3-oxobutyl phosphate from D-ribulose 5-phosphate
Step 1 of 1: 3,4-dihydroxy-2-butanone-4-phosphate synthase (EC 4.1.99.12). Genes: ribB (SAMN05216576_12464, A0A1G6WGY2)
  D-ribulose 5-phosphate = (2S)-2-hydroxy-3-oxobutyl phosphate + formate + H(+) [RHEA:18457]

Sub-pathway: 5-amino-6-(D-ribitylamino)uracil from GTP
Step 1 of 4: GTP cyclohydrolase II (EC 3.5.4.25). Genes: ribA (SAMN05216576_12471, A0A1G6WJG9)
  GTP + 4 H2O = 2,5-diamino-6-hydroxy-4-(5-phosphoribosylamino)-pyrimidine + formate + 2 phosphate + 3 H(+) [RHEA:23704]
Step 2 of 4: diaminohydroxyphosphoribosylaminopyrimidine deaminase (EC 3.5.4.26); 5-amino-6-(5-phosphoribosylamino)uracil reductase (EC 1.1.1.193). Genes: SAMN05216576_12461 (A0A1G6WIX0)
  2,5-diamino-6-hydroxy-4-(5-phosphoribosylamino)-pyrimidine + H2O + H(+) = 5-amino-6-(5-phospho-D-ribosylamino)uracil + NH4(+) [RHEA:21868]
  5-amino-6-(5-phospho-D-ribitylamino)uracil + NADP(+) = 5-amino-6-(5-phospho-D-ribosylamino)uracil + NADPH + H(+) [RHEA:17845]

Sub-pathway: riboflavin from 2-hydroxy-3-oxobutyl phosphate and 5-amino-6-(D-ribitylamino)uracil
Step 1 of 2: 6,7-dimethyl-8-ribityllumazine synthase (EC 2.5.1.78). Genes: ribH (SAMN05216576_12465, A0A1G6WJ30)
  (2S)-2-hydroxy-3-oxobutyl phosphate + 5-amino-6-(D-ribitylamino)uracil = 6,7-dimethyl-8-(1-D-ribityl)lumazine + phosphate + 2 H2O + H(+) [RHEA:26152]

Pathway: riboflavin biosynthesis (cofactor biosynthesis) in Ectopseudomonas chengduensis.
